Lipoprotein biosynthesis (diacylglyceryl transfer) in Yoonia maritima

Class: Protein modification. Proteins placed by automatic annotation (unreviewed entries).

Member: phosphatidylglycerol--prolipoprotein diacylglyceryl transferase (EC 2.5.1.145). Genes: lgt (CLV80_102392, A0A2T0W3N3)
  L-cysteinyl-[prolipoprotein] + a 1,2-diacyl-sn-glycero-3-phospho-(1'-sn-glycerol) = an S-1,2-diacyl-sn-glyceryl-L-cysteinyl-[prolipoprotein] + sn-glycerol 1-phosphate + H(+) [RHEA:56712]
